Peptidoglycan biosynthesis - Rahnella aquatilis CIP 78.65 = ATCC 33071
KEGG pathway raq00550
Organism: Rahnella aquatilis CIP 78.65 = ATCC 33071 (Prokaryotes > Bacteria > Enterobacteria > Rahnella)
Projected from a reference pathway through KEGG orthologs, so not all of it need apply to this organism.
Class: Metabolism > Glycan biosynthesis and metabolism

Peptidoglycan is a macromolecule made of long aminosugar strands cross-linked by short peptides. It forms the cell wall in bacteria surrounding the cytoplasmic membrane. The glycan strands are typically comprised of repeating N-acetylglucosamine (GlcNAc) and N-acetylmuramic acid (MurNAc) disaccharides. Each MurNAc is linked to a peptide of three to five amino acid residues. Disaccharide subunits are first assembled on the cytoplasmic side of the bacterial membrane on a polyisoprenoid anchor (lipid I and II). Polymerization of disaccharide subunits by transglycosylases and cross-linking of glycan strands by transpeptidases occur on the other side of the membrane. Bacterial cell wall biosynthesis inhibitors form a major class of antibiotics.

Reactions:
- UDP-N-acetyl-alpha-D-glucosamine => UDP-N-acetyl-3-(1-carboxyvinyl)-D-glucosamine. Phosphoenolpyruvate + UDP-N-acetyl-alpha-D-glucosamine <=> UDP-N-acetyl-3-(1-carboxyvinyl)-D-glucosamine + Orthophosphate (R00660, EC 2.5.1.7). Catalysed by UDP-N-acetylglucosamine 1-carboxyvinyltransferase: Rahaq2_4068.
- UDP-N-acetyl-3-(1-carboxyvinyl)-D-glucosamine => UDP-N-acetylmuramate. UDP-N-acetylmuramate + NAD+ <=> UDP-N-acetyl-3-(1-carboxyvinyl)-D-glucosamine + NADH + H+ (R03191, EC 1.3.1.98). Catalysed by UDP-N-acetylmuramate dehydrogenase: Rahaq2_4258.
- UDP-N-acetylmuramate => UDP-N-acetylmuramoyl-L-alanine. ATP + UDP-N-acetylmuramate + L-Alanine <=> ADP + Orthophosphate + UDP-N-acetylmuramoyl-L-alanine (R03193, EC 6.3.2.8). Catalysed by UDP-N-acetylmuramate--alanine ligase: Rahaq2_3825.
- UDP-N-acetylmuramoyl-L-alanine => UDP-N-acetylmuramoyl-L-alanyl-D-glutamate. ATP + UDP-N-acetylmuramoyl-L-alanine + D-Glutamate <=> ADP + Orthophosphate + UDP-N-acetylmuramoyl-L-alanyl-D-glutamate (R02783, EC 6.3.2.9). Catalysed by UDP-N-acetylmuramoylalanine--D-glutamate ligase: Rahaq2_3828.
- UDP-N-acetylmuramoyl-L-alanyl-gamma-D-glutamyl-L-lysine + D-Alanyl-D-alanine => UDPMurNAc(oyl-L-Ala-D-gamma-Glu-L-Lys-D-Ala-D-Ala). ATP + UDP-N-acetylmuramoyl-L-alanyl-gamma-D-glutamyl-L-lysine + D-Alanyl-D-alanine <=> ADP + Orthophosphate + UDPMurNAc(oyl-L-Ala-D-gamma-Glu-L-Lys-D-Ala-D-Ala) (R04573, EC 6.3.2.10). Catalysed by UDP-N-acetylmuramoyl-tripeptide--D-alanyl-D-alanine ligase: Rahaq2_3830.
- UDPMurNAc(oyl-L-Ala-D-gamma-Glu-L-Lys-D-Ala-D-Ala) + di-trans,poly-cis-Undecaprenyl phosphate => MurAc(oyl-L-Ala-D-gamma-Glu-L-Lys-D-Ala-D-Ala)-diphospho-undecaprenol. UDPMurNAc(oyl-L-Ala-D-gamma-Glu-L-Lys-D-Ala-D-Ala) + di-trans,poly-cis-Undecaprenyl phosphate <=> UMP + MurAc(oyl-L-Ala-D-gamma-Glu-L-Lys-D-Ala-D-Ala)-diphospho-undecaprenol (R05629, EC 2.7.8.13). Catalysed by phospho-N-acetylmuramoyl-pentapeptide-transferase: Rahaq2_3829.
- MurAc(oyl-L-Ala-D-gamma-Glu-L-Lys-D-Ala-D-Ala)-diphospho-undecaprenol => Undecaprenyl-diphospho-N-acetylmuramoyl-(N-acetylglucosamine)-L-alanyl-gamma-D-glutamyl-L-lysyl-D-alanyl-D-alanine. MurAc(oyl-L-Ala-D-gamma-Glu-L-Lys-D-Ala-D-Ala)-diphospho-undecaprenol + UDP-N-acetyl-alpha-D-glucosamine <=> Undecaprenyl-diphospho-N-acetylmuramoyl-(N-acetylglucosamine)-L-alanyl-gamma-D-glutamyl-L-lysyl-D-alanyl-D-alanine + UDP (R05662, EC 2.4.1.227). Catalysed by UDP-N-acetylglucosamine--N-acetylmuramyl-(pentapeptide) pyrophosphoryl-undecaprenol N-acetylglucosamine transferase: Rahaq2_3826.
- UDP-N-acetylmuramoyl-L-alanyl-D-glutamate => UDP-N-acetylmuramoyl-L-alanyl-gamma-D-glutamyl-meso-2,6-diaminopimelate. ATP + UDP-N-acetylmuramoyl-L-alanyl-D-glutamate + meso-2,6-Diaminoheptanedioate <=> ADP + Orthophosphate + UDP-N-acetylmuramoyl-L-alanyl-gamma-D-glutamyl-meso-2,6-diaminopimelate (R02788, EC 6.3.2.13). Catalysed by UDP-N-acetylmuramoyl-L-alanyl-D-glutamate--2,6-diaminopimelate ligase: Rahaq2_3831.
- UDP-N-acetylmuramoyl-L-alanyl-gamma-D-glutamyl-meso-2,6-diaminopimelate + D-Alanyl-D-alanine => UDP-N-acetylmuramoyl-L-alanyl-D-glutamyl-6-carboxy-L-lysyl-D-alanyl-D-alanine. ATP + UDP-N-acetylmuramoyl-L-alanyl-gamma-D-glutamyl-meso-2,6-diaminopimelate + D-Alanyl-D-alanine <=> ADP + Orthophosphate + UDP-N-acetylmuramoyl-L-alanyl-D-glutamyl-6-carboxy-L-lysyl-D-alanyl-D-alanine (R04617, EC 6.3.2.10). Catalysed by UDP-N-acetylmuramoyl-tripeptide--D-alanyl-D-alanine ligase: Rahaq2_3830.
- UDP-N-acetylmuramoyl-L-alanyl-D-glutamyl-6-carboxy-L-lysyl-D-alanyl-D-alanine + di-trans,poly-cis-Undecaprenyl phosphate => Undecaprenyl-diphospho-N-acetylmuramoyl-L-alanyl-D-glutamyl-meso-2,6-diaminopimeloyl-D-alanyl-D-alanine. UDP-N-acetylmuramoyl-L-alanyl-D-glutamyl-6-carboxy-L-lysyl-D-alanyl-D-alanine + di-trans,poly-cis-Undecaprenyl phosphate <=> UMP + Undecaprenyl-diphospho-N-acetylmuramoyl-L-alanyl-D-glutamyl-meso-2,6-diaminopimeloyl-D-alanyl-D-alanine (R05630, EC 2.7.8.13). Catalysed by phospho-N-acetylmuramoyl-pentapeptide-transferase: Rahaq2_3829.
- Undecaprenyl-diphospho-N-acetylmuramoyl-L-alanyl-D-glutamyl-meso-2,6-diaminopimeloyl-D-alanyl-D-alanine => Undecaprenyl-diphospho-N-acetylmuramoyl-(N-acetylglucosamine)-L-alanyl-D-glutamyl-meso-2,6-diaminopimeloyl-D-alanyl-D-alanine. Undecaprenyl-diphospho-N-acetylmuramoyl-L-alanyl-D-glutamyl-meso-2,6-diaminopimeloyl-D-alanyl-D-alanine + UDP-N-acetyl-alpha-D-glucosamine <=> Undecaprenyl-diphospho-N-acetylmuramoyl-(N-acetylglucosamine)-L-alanyl-D-glutamyl-meso-2,6-diaminopimeloyl-D-alanyl-D-alanine + UDP (R05032, EC 2.4.1.227). Catalysed by UDP-N-acetylglucosamine--N-acetylmuramyl-(pentapeptide) pyrophosphoryl-undecaprenol N-acetylglucosamine transferase: Rahaq2_3826.
- UDP-N-acetyl-3-(1-carboxyvinyl)-D-glucosamine => UDP-N-acetylmuramate. UDP-N-acetylmuramate + NADP+ <=> UDP-N-acetyl-3-(1-carboxyvinyl)-D-glucosamine + NADPH + H+ (R03192, EC 1.3.1.98). Catalysed by UDP-N-acetylmuramate dehydrogenase: Rahaq2_4258.
- D-Alanine <=> D-Alanyl-D-alanine. ATP + 2 D-Alanine <=> ADP + Orthophosphate + D-Alanyl-D-alanine (R01150, EC 6.3.2.4). Catalysed by D-alanine-D-alanine ligase: Rahaq2_3089, Rahaq2_3824.
- trans,trans-Farnesyl diphosphate => di-trans,poly-cis-Undecaprenyl diphosphate. trans,trans-Farnesyl diphosphate + 8 Isopentenyl diphosphate <=> di-trans,poly-cis-Undecaprenyl diphosphate + 8 Diphosphate (R06447, EC 2.5.1.31). Catalysed by undecaprenyl diphosphate synthase: Rahaq2_0931.
- di-trans,poly-cis-Undecaprenyl diphosphate => di-trans,poly-cis-Undecaprenyl phosphate. di-trans,poly-cis-Undecaprenyl diphosphate + H2O <=> di-trans,poly-cis-Undecaprenyl phosphate + Orthophosphate (R05627, EC 3.6.1.27). Catalysed by undecaprenyl-diphosphatase: Rahaq2_0639; undecaprenyl-diphosphatase: Rahaq2_2578.

Other genes on the map:
- Rahaq2_4055: monofunctional biosynthetic peptidoglycan transglycosylase [K03814; EC 2.4.99.28]
- Rahaq2_0282: penicillin-binding protein, 1A family [K05366; EC 2.4.99.28, 3.4.16.4]
- Rahaq2_3746: penicillin-binding protein 1B [K05365; EC 2.4.99.28, 3.4.16.4]
- Rahaq2_0268: penicillin-binding protein 1C [K05367; EC 2.4.99.28]
- Rahaq2_3827: cell division protein FtsW [K03588; EC 2.4.99.28]
- Rahaq2_3245: rod shape-determining protein RodA [K05837; EC 2.4.99.28]
- Rahaq2_1086: penicillin-binding protein 2 [K05515; EC 3.4.16.4]
- Rahaq2_3244: penicillin-binding protein 2 [K05515; EC 3.4.16.4]
- Rahaq2_1378: cell division protein FtsI/penicillin-binding protein 2 [K03587; EC 3.4.16.4]
- Rahaq2_3832: cell division protein FtsI/penicillin-binding protein 2 [K03587; EC 3.4.16.4]
- Rahaq2_2348: D-alanyl-D-alanine carboxypeptidase [K07258; EC 3.4.16.4]
- Rahaq2_2579: D-alanyl-D-alanine carboxypeptidase [K07258; EC 3.4.16.4]
- Rahaq2_3247: D-alanyl-D-alanine carboxypeptidase [K07258; EC 3.4.16.4]
- Rahaq2_0502: D-alanyl-D-alanine carboxypeptidase, serine-type, PBP4 family [K07259; EC 3.4.16.4, 3.4.21.-]
- Rahaq2_0842: D-alanyl-D-alanine carboxypeptidase [K07260; EC 3.4.17.14]

Compounds on the reference map, across all species:
UDP-N-acetyl-alpha-D-glucosamine; D-Alanine; trans,trans-Farnesyl diphosphate; UDP-N-acetylmuramoyl-L-alanyl-D-glutamate; D-Alanyl-D-alanine; UDP-N-acetylmuramate; UDP-N-acetylmuramoyl-L-alanine; di-trans,poly-cis-Undecaprenyl diphosphate; UDP-N-acetyl-3-(1-carboxyvinyl)-D-glucosamine; UDPMurNAc(oyl-L-Ala-D-gamma-Glu-L-Lys-D-Ala-D-Ala); MurAc(oyl-L-Ala-D-gamma-Glu-L-Lys-D-Ala-D-Ala)-diphospho-undecaprenol; UDP-N-acetylmuramoyl-L-alanyl-gamma-D-glutamyl-meso-2,6-diaminopimelate; UDP-N-acetylmuramoyl-L-alanyl-D-glutamyl-6-carboxy-L-lysyl-D-alanyl-D-alanine; UDP-N-acetylmuramoyl-L-alanyl-gamma-D-glutamyl-L-lysine; Undecaprenyl-diphospho-N-acetylmuramoyl-(N-acetylglucosamine)-L-alanyl-gamma-D-glutamyl-L-lysyl-D-alanyl-D-alanine; Undecaprenyl-diphospho-N-acetylmuramoyl-(N-acetylglucosamine)-L-alanyl-D-isoglutaminyl-L-lysyl-D-alanyl-D-alanine; Undecaprenyl-diphospho-N-acetylmuramoyl-(N-acetylglucosamine)-L-alanyl-D-isoglutaminyl-L-lysyl-(glycyl)5-D-alanyl-D-alanine; Crosslinked peptidoglycan; Undecaprenyl-diphospho-N-acetylmuramoyl-L-alanyl-D-glutamyl-meso-2,6-diaminopimeloyl-D-alanyl-D-alanine; Undecaprenyl-diphospho-N-acetylmuramoyl-(N-acetylglucosamine)-L-alanyl-D-glutamyl-meso-2,6-diaminopimeloyl-D-alanyl-D-alanine; Undecaprenyl-diphospho-N-acetylmuramoyl-(N-acetylglucosamine)-L-alanyl-D-isoglutaminyl-L-lysyl-(glycyl)-D-alanyl-D-alanine; Undecaprenyl-diphospho-N-acetylmuramoyl-(N-acetylglucosamine)-L-alanyl-D-isoglutaminyl-L-lysyl-(glycyl)3-D-alanyl-D-alanine; Undecaprenyl-diphospho-N-acetylmuramoyl-(N-acetylglucosamine)-L-alanyl-gamma-D-glutamyl-L-lysyl-(L-alanyl-L-alanyl)-D-alanyl-D-alanine; Undecaprenyl-diphospho-N-acetylmuramoyl-(N-acetylglucosamine)-L-alanyl-gamma-D-glutamyl-L-lysyl-(L-alanyl)-D-alanyl-D-alanine; di-trans,poly-cis-Undecaprenyl phosphate; di-trans,poly-cis-Undecaprenol; UDP-N-acetyl-alpha-D-muramoyl-L-alanyl-L-glutamate

Related pathways:
- D-Amino acid metabolism; Amino sugar and nucleotide sugar metabolism; Terpenoid backbone biosynthesis
